EMBL GEMs Paenibacillus apiarius NRRL B 23460, a genome-scale metabolic model of Paenibacillus apiarius NRRL B 23460: subsystems with one or two reactions
The model file names no subsystems; reactions are grouped by the subsystem or pathway that their identifiers have in BiGG, VMH, KEGG or MetaCyc, so a group may be only a fragment of its pathway.

1. 3-oxoadipyl-CoA thiolase, EC 2.3.1.174
   Coenzyme A + 3-Oxoadipyl-CoA => Acetyl-CoA + Succinyl-CoA  (cytosol)
   Genes: WP_087431666.1 or WP_087435916.1
Subsystem: Benzoate degradation

1. 4 carboxy 2 hydroxymuconate 6 semialdehyde dehydrogenase, EC 1.2.1.60
   H2O + Nicotinamide adenine dinucleotide + 2-Hydroxy-5-carboxymethylmuconate-Semialdehyde => 2 H+ + Nicotinamide adenine dinucleotide - reduced + 5-Carboxymethyl-2-hydroxymuconate  (cytosol)
2. 2-hydroxyhepta-2,4-diene-1,7-dioate isomerase
   2-Hydroxyhepta-2-4-dienedioate <=> 2-Oxohept-3-ene-1,7-dioate  (cytosol)
   Genes: JSQ80_RS00745 [WP_087433690_1]
Subsystem: Tyrosine metabolism

1. Acetolactate decarboxylase, EC 4.1.1.5
   (S)-2-Acetolactate + H+ => CO2 + R Acetoin  (cytosol)
   Genes: WP_087433910.1
Subsystem: Carbohydrate Metabolism

1. [acyl-carrier-protein] phosphodiesterase, EC 3.1.4.14
   Acyl carrier protein + H2O => Apoprotein + H+ + Pantetheine 4'-phosphate  (cytosol)
   Genes: WP_087435264.1
Subsystem: Vitamins & Cofactor Biosynthesis

1. Acetyl-CoA synthase (propionate), EC 6.2.1.17
   ATP + Coenzyme A + Propionate (n-C3:0) => AMP + Propanoyl-CoA + Diphosphate  (cytosol)
   Genes: WP_087432699.1
2. Propionyl-CoA carboxylase, EC 6.4.1.3
   ATP + Bicarbonate + Propanoyl-CoA => ADP + H+ + (S)-Methylmalonyl-CoA + Phosphate  (cytosol)
Subsystem: Propanoate metabolism

1. Adenylate kinase (d form)
   DAMP + DATP <=> 2 DADP  (cytosol)
   Genes: WP_087432340.1
2. Sulfate adenylyltransferase, EC 2.7.7.4
   ATP + H+ + Sulfate => Adenosine 5'-phosphosulfate + Diphosphate  (cytosol)
   Genes: WP_087432331.1
Subsystem: Nucleotides

1. 4 amino 5 hydroxymethyl 2 methylpyrimidine synthetase
   5-amino-1-(5-phospho-D-ribosyl)imidazole + H2O => 4-Amino-5-hydroxymethyl-2-methylpyrimidine + Glycolaldehyde + 0.5 O2 + Phosphate  (cytosol)
   Genes: WP_087431663.1
2. Biotin synthase, EC 2.8.1.6
   Dethiobiotin + 2 Sulfur => Biotin + H+ + Hydrogen sulfide  (cytosol)
   Genes: WP_087435352.1
Subsystem: Coenzymes and prosthetic groups

1. Phosphoribosylaminoimidazole carboxylase  ATP dependent
   5-amino-1-(5-phospho-D-ribosyl)imidazole + ATP + CO2 + H2O => 5-amino-1-(5-phospho-D-ribosyl)imidazole-4-carboxylate + ADP + 2 H+ + Phosphate  (cytosol)
   Genes: WP_087432042.1 and purE [WP_087432070_1]
Subsystem: Purine metabolism (De novo)

1. D-alanine transaminase, EC 2.6.1.21
   2-Oxoglutarate + D-Alanine <=> D-Glutamate + Pyruvate  (cytosol)
   Genes: WP_087433081.1
Subsystem: Stickland Reaction

1. Alcohol dehydrogenase  glycerol  NADP, EC 1.1.1.72
   D-Glyceraldehyde + H+ + Nicotinamide adenine dinucleotide phosphate - reduced => Glycerol + Nicotinamide adenine dinucleotide phosphate  (cytosol)
   Genes: WP_087433035.1
2. Dihydroxyacetone kinase, EC 2.7.1.29
   ATP + Dihydroxyacetone => ADP + Dihydroxyacetone phosphate + H+  (cytosol)
   Genes: WP_087435317.1
Subsystem: Glycerolipid metabolism

1. Aldehyde dehydrogenase (indole-3-acetaldehyde, NAD), EC 1.2.1.3
   H2O + Nicotinamide adenine dinucleotide + Indole 3 acetaldehyde => 2 H+ + Nicotinamide adenine dinucleotide - reduced + Indole 3 acetate  (cytosol)
2. Tryptophan transaminase, EC 2.6.1.27
   2-Oxoglutarate + L-Tryptophan <=> L-Glutamate + Indolepyruvate  (cytosol)
   Genes: WP_087432149.1 or WP_087433423.1 or WP_087434760.1 or WP_087435272.1 or JSQ80_RS16640 [WP_087435869_1]
Subsystem: Tryptophan metabolism

1. Allantoin transport in via proton symport
   Allantoin [extracellular space] + H+ [extracellular space] <=> Allantoin [cytosol] + H+ [cytosol]
2. Nucleoside diphosphate kinase  ATPIDP, EC 2.7.4.6
   ATP + IDP => ADP + ITP  (cytosol)
   Genes: WP_087435380.1
Subsystem: Purine metabolism

1. Arginase, EC 3.5.3.1
   L-Arginine + H2O => Ornithine + Urea  (cytosol)
   Genes: WP_087434098.1
Subsystem: Urea cycle/amino group metabolism

1. Beta-glucosidase, EC 3.2.1.74
   H2O + Cellobiose => 2 D-Glucose  (cytosol)
   Genes: WP_087434864.1
2. Alpha glucosidase, EC 3.2.1.20
   H2O + Maltose => 2 D-Glucose  (cytosol)
   Genes: WP_087434581.1 or WP_087435995.1
Subsystem: Starch and sucrose metabolism

1. Cellobiose phosphorylase, EC 2.4.1.20
   Phosphate + Cellobiose <=> D-Glucose 1-phosphate + D-Glucose  (cytosol)
   Genes: WP_087435699.1
Subsystem: Cellulose Metabolism

1. CHOLINE-SULFATASE-RXN, EC 3.1.6.6
   H2O + Choline sulfate => Choline + H+ + Sulfate  (cytosol)
   Genes: WP_087431932.1
Subsystem: Alternate Carbon and Nitrogen source, Amines and Polyamines Metabolism

1. D amino acid oxidase, EC 1.4.3.3
   D-Alanine + H2O + O2 => Hydrogen peroxide + Ammonium + Pyruvate  (cytosol)
   Genes: thiO [WP_087435542_1]
Subsystem: Other Amino Acid Metabolism

1. DCMP deaminase, EC 3.5.4.12
   DCMP + H+ + H2O <=> DUMP + Ammonium  (cytosol)
   Genes: JSQ80_RS19025 [WP_087432541_1]
2. Pyrimidine-nucleoside phosphorylase (cytosine), EC 2.4.2.2
   Cytosine + Alpha-D-Ribose 1-phosphate => Cytidine + Phosphate  (cytosol)
   Genes: WP_087435311.1
Subsystem: Pyrimidine metabolism

1. Dihydroneopterin aldolase
   Dihydroneopterin => Glycolaldehyde + 2 Amino 4 hydroxy 6 hydroxymethyl 7 8 dihydropteridine  (cytosol)
   Genes: WP_087434359.1
2. Dihydropteroate synthase
   4-Aminobenzoate + 2 Amino 4 hydroxy 6 hydroxymethyl 7 8 dihydropteridine => Dihydropteroate + H2O  (cytosol)
   Genes: WP_087434358.1
Subsystem: Folate biosynthesis

1. DHORD3, EC 1.3.3.1
   (S)-Dihydroorotate + Menaquinone 6 <=> Orotate + Menaquinol 6  (cytosol)
   Genes: WP_087434909.1
Subsystem: UTP/CTP de novo Synthesis

1. GTP cyclohydrolase II
   GTP + 3 H2O => Formate + 2 H+ + Diphosphate + 2 5 Diamino 6 hydroxy 4 5 phosphoribosylamino pyrimidine  (cytosol)
   Genes: WP_087433125.1
2. Diaminohydroxyphosphoribosylaminopyrimidine deaminase
   H+ + H2O + 2 5 Diamino 6 hydroxy 4 5 phosphoribosylamino pyrimidine => 5-Amino-6-(5'-phosphoribosylamino)uracil + Ammonium  (cytosol)
   Genes: WP_087433127.1
Subsystem: Riboflavin metabolism

1. Flavodoxin reductase (NADPH)
   2 Flavodoxin semi oxidized + Nicotinamide adenine dinucleotide phosphate - reduced => 2 Flavodoxin reduced + H+ + Nicotinamide adenine dinucleotide phosphate  (cytosol)
Subsystem: Iron uptake and metabolism

1. Ferredoxin---NADP+ reductase, EC 1.18.1.2
   H+ + Nicotinamide adenine dinucleotide phosphate + 2 Reduced ferredoxin <=> Nicotinamide adenine dinucleotide phosphate - reduced + 2 Oxidized ferredoxin  (cytosol)
Subsystem: Photosynthesis

1. FRDO, EC 1.18.1.2
   Nicotinamide adenine dinucleotide phosphate + Reduced ferredoxin <=> H+ + Nicotinamide adenine dinucleotide phosphate - reduced + Oxidized ferredoxin  (cytosol)
2. LDH D1
   D-Lactate + Menaquinone 6 => Pyruvate + Menaquinol 6  (cytosol)
Subsystem: Respiratory chain

1. Glycine-cleavage complex, EC 1.4.4.2
   Glycine + H+ + Lipoylprotein => CO2 + S Aminomethyldihydrolipoylprotein  (cytosol)
Subsystem: Glycine, serine and threonine metabolism

1. Glycine cleavage complex, EC 2.1.2.10
   5,6,7,8-Tetrahydrofolate + S Aminomethyldihydrolipoylprotein => 5,10-Methylenetetrahydrofolate + Ammonium + Dihydrolipolprotein  (cytosol)
Subsystem: One carbon pool by folate

1. Glucan hydrolysis by beta-1,4- and beta-1,3 glucosidase
   3 H2O + Beta-1,3/1,4-glucan (Barley, n=4, Glc beta1->3,4 Glc) => 4 D-Glucose  (cytosol)
   Genes: WP_087434864.1
2. Glucan hydrolysis by beta-1,4- and beta-1,3 glucosidase
   5 H2O + Beta-1,3/1,4-glucan (Barley, n=6, Glc beta1->3,4 Glc) => 6 D-Glucose  (cytosol)
   Genes: WP_087434864.1
Subsystem: Glucan Metabolism

1. 4-aminobutyrate/glutamate antiport
   4-Aminobutanoate [cytosol] + L-Glutamate [extracellular space] <=> L-Glutamate [cytosol] + 4-Aminobutanoate [extracellular space]
   Genes: tyrP [WP_087431941_1]
Subsystem: Putative Transporters

1. Glycerate kinase, EC 2.7.1.31
   ATP + (R)-Glycerate => 3-Phospho-D-glycerate + ADP + H+  (cytosol)
   Genes: WP_087434514.1 or WP_087435941.1
2. Glycolate dehydrogenase (NAD), EC 1.1.1.79
   Glyoxylate + H+ + Nicotinamide adenine dinucleotide - reduced => Glycolate + Nicotinamide adenine dinucleotide  (cytosol)
   Genes: WP_087435704.1
Subsystem: Glyoxylate Metabolism

1. Glutathione peridoxase, EC 1.11.1.9
   2 Reduced glutathione + Hydrogen peroxide => Oxidized glutathione + 2 H2O  (cytosol)
   Genes: WP_087431978.1
Subsystem: Glutathione metabolism

1. Hydroxylamine reductase, EC 1.7.99.1
   2 H+ + Nicotinamide adenine dinucleotide - reduced + Hydroxylamine => H2O + Nicotinamide adenine dinucleotide + Ammonium  (cytosol)
   Genes: WP_087432309.1
2. NTRARz
   Nitrate + Reduced thioredoxin => H2O + Nitrite + Oxidized thioredoxin  (cytosol)
   Genes: JSQ80_RS04550 [WP_087433361_1]
Subsystem: Nitrite metabolism

1. B-ketoacyl synthetase (palmitate, n-C16:0), EC 2.3.1.85
   Acetyl-CoA + 20 H+ + 7 Malonyl-CoA + 14 Nicotinamide adenine dinucleotide phosphate - reduced => 7 CO2 + 8 Coenzyme A + 6 H2O + Hexadecanoate (n-C16:0) + 14 Nicotinamide adenine dinucleotide phosphate  (cytosol)
   Genes: (fabF [WP_087432788_1] and WP_087434669.1) or (WP_087432786.1 and WP_087432787.1 and fabF [WP_087432788_1] and WP_087433684.1 and fabZ [WP_087434103_1] and WP_087435645.1)
Subsystem: Fatty acid elongation

1. Laminaribiase
   H2O + Laminaribiose => 2 D-Glucose  (cytosol)
   Genes: WP_087434864.1
Subsystem: Laminarine Metabolism

1. Methylmalonate-semialdehyde dehydrogenase (propanol), EC 1.2.1.87
   Coenzyme A + Nicotinamide adenine dinucleotide + Propanal <=> H+ + Nicotinamide adenine dinucleotide - reduced + Propanoyl-CoA  (cytosol)
   Genes: WP_087433591.1 or WP_087434262.1
Subsystem: 1 2 Propanediol Catabolism

1. Methylmalonate-semialdehyde dehydrogenase (malonic semialdehyde), EC 1.2.1.27
   Coenzyme A + Malonate semialdehyde + Nicotinamide adenine dinucleotide => Acetyl-CoA + CO2 + Nicotinamide adenine dinucleotide - reduced  (cytosol)
   Genes: WP_087434262.1
Subsystem: Inositol Metabolism

1. Mannitol dehydrogenase (fructose), EC 1.1.1.67
   Nicotinamide adenine dinucleotide + D-Mannitol => D-Fructose + H+ + Nicotinamide adenine dinucleotide - reduced  (cytosol)
   Genes: WP_087433217.1
2. Mannitol dehydrogenase, EC 1.1.1.255
   Nicotinamide adenine dinucleotide + D-Mannitol <=> H+ + D-Mannose + Nicotinamide adenine dinucleotide - reduced  (cytosol)
   Genes: WP_087433217.1
Subsystem: Mannitol Metabolism

1. NAPRTase, EC 2.4.2.11
   H+ + Nicotinate + 5-Phospho-alpha-D-ribose 1-diphosphate => Nicotinate D-ribonucleotide + Diphosphate  (cytosol)
   Genes: WP_087432935.1
Subsystem: Nicotinate and nicotinamide metabolism

1. Nucleoside-triphosphatase (ATP), EC 3.6.4.9
   ATP + H2O => ADP + H+ + Phosphate  (cytosol)
   Genes: WP_087432558.1 or WP_087432731.1 or WP_087434348.1
2. ATP maintenance requirement, EC 3.6.1.15, 3.6.1.3, 3.6.1.5
   ATP + H2O => ADP + H+ + Phosphate  (cytosol)
   Genes: none (spontaneous)
Subsystem: Biomass and maintenance functions

1. Nitrite Reductase (hydroxylamine forming)
   5 H+ + Nitrite + 2 Ferredoxin (reduced form 4:2) => H2O + 2 Ferredoxin (oxidized form 4:2) + Hydroxylamine  (cytosol)
Subsystem: Nitrate Reduction Pathway

1. Oxalate decarboxylase, EC 4.1.1.2
   H+ + Oxalate => CO2 + Formate  (cytosol)
   Genes: WP_087434759.1
Subsystem: Photorespiration/Glyoxylate Degredation

1. Phosphoribulokinase, EC 2.7.1.19
   ATP + D-Ribulose 5-phosphate => ADP + H+ + D-Ribulose 1,5-bisphosphate  (cytosol)
   Genes: WP_087434070.1
Subsystem: Calvin cycle/Pentose phosphate pathway

1. Pullulane hydrolysis by alpha-1,6 pullulanase and ?
   399 H2O + Pullulan (n=1200 repeat units, alpha-1,4 and alph-1,6 bounds) => 400 Maltotriose  (extracellular space)
   Genes: WP_087432049.1
Subsystem: Starch metabolism

1. Ribulose-bisphosphate carboxylase, EC 4.1.1.39
   O2 + D-Ribulose 1,5-bisphosphate => 2-Phosphoglycolate + 3-Phospho-D-glycerate + 2 H+  (cytosol)
Subsystem: Carbon fixation

1. Ribitol transport in via proton symporter
   H+ [extracellular space] + Ribitol [extracellular space] => H+ [cytosol] + Ribitol [cytosol]
2. Ribitol dehydrogenase, EC 1.1.1.56
   Nicotinamide adenine dinucleotide + Ribitol <=> H+ + Nicotinamide adenine dinucleotide - reduced + D-Ribulose  (cytosol)
   Genes: WP_087433960.1
Subsystem: Pentose and glucuronate interconversions

1. D sorbitol transport in via proton symport
   H+ [extracellular space] + D-Sorbitol [extracellular space] => H+ [cytosol] + D-Sorbitol [cytosol]
   Genes: WP_087435647.1
Subsystem: Secondary transporters

1. Sucrose phosphate synthase, EC 2.4.1.14
   D-Fructose 6-phosphate + UDPglucose => H+ + Sucrose 6-phosphate + UDP  (cytosol)
   Genes: WP_087433347.1
Subsystem: Glycogen and sucrose metabolism

1. Serine-pyruvate aminotransferase, EC 2.6.1.51
   Pyruvate + L-Serine <=> L-Alanine + Hydroxypyruvate  (cytosol)
Subsystem: Alanine, aspartate and glutamate metabolism

1. Succinyl-coA reductase (NADPH), EC 1.2.1.76
   H+ + Nicotinamide adenine dinucleotide phosphate - reduced + Succinyl-CoA <=> Coenzyme A + Nicotinamide adenine dinucleotide phosphate + Succinic semialdehyde  (cytosol)
   Genes: WP_087431674.1
Subsystem: Oxidoreduction of electron transfer metabolites

1. Succinate:fumarate antiporter
   Succinate [cytosol] + Fumarate [extracellular space] <=> Fumarate [cytosol] + Succinate [extracellular space]
   Genes: WP_087433857.1 or WP_087434728.1
Subsystem: FUM transport

1. Sulfite reductase  NADPH2, EC 1.8.1.2
   4 H+ + 3 Nicotinamide adenine dinucleotide phosphate - reduced + Sulfite => 3 H2O + Hydrogen sulfide + 3 Nicotinamide adenine dinucleotide phosphate  (cytosol)
   Genes: WP_087433486.1
Subsystem: Phosphate and sulfur

1. DTDP-4-dehydrorhamnose reductase, EC 1.1.1.133
   DTDP-L-rhamnose + Nicotinamide adenine dinucleotide phosphate <=> DTDP-4-dehydro-6-deoxy-L-mannose + H+ + Nicotinamide adenine dinucleotide phosphate - reduced  (cytosol)
   Genes: WP_087434078.1
Subsystem: Lipopolysaccharide biosynthesis

1. Hydrogen peroxide reductase (thioredoxin), EC 1.11.1.16
   Hydrogen peroxide + Reduced thioredoxin => 2 H2O + Oxidized thioredoxin  (cytosol)
   Genes: (JSQ80_RS04550 [WP_087433361_1] and JSQ80_RS16970 [WP_087435931_1]) or (WP_087435327.1 and trxA [WP_087435972_1])
Subsystem: Cofactor and Prosthetic Group Metabolism

1. L-allo-Threonine Aldolase, EC 4.1.2.5
   L-Allo-threonine => Acetaldehyde + Glycine  (cytosol)
   Genes: WP_087433288.1
2. Threonine aldolase, EC 4.1.2.5
   L-Threonine => Acetaldehyde + Glycine  (cytosol)
   Genes: WP_087433288.1
Subsystem: Glycine, serine, alanine, and threonine metabolism

1. Thiaminase, EC 3.5.99.2
   H2O + Thiamin => 4-Amino-5-hydroxymethyl-2-methylpyrimidine + 4-Methyl-5-(2-hydroxyethyl)-thiazole + H+  (cytosol)
Subsystem: Thiamine metabolism

1. UDP-N-acetyl-D-glucosamine 2-epimerase (Hydrolysis), EC 5.1.3.7
   H2O + UDP-N-acetyl-D-glucosamine => N-Acetyl-D-mannosamine + H+ + UDP  (cytosol)
   Genes: wecB [WP_087433948_1] or wecB [WP_087436036_1]
Subsystem: Aminosugar metabolism